Target: Moxd1
Organism: Mus musculus (translated from human by orthology)
Identifier: Q9CXI3
Protein name: DBH-like monooxygenase protein 1

Regulation collected from pathway and interaction resources:
Ar (Androgen receptor) regulates transcription of Moxd1 [HTRIdb; PMID 20610535]
Foxp3 (Forkhead box protein P3) regulates transcription of Moxd1 [HTRIdb; PMID 20554955]
Binding partners, no direction known: Glrx3 [HuRI, IntAct; PMID 25416956, 29892012, 32296183]